Thiamine diphosphate biosynthesis in Sinosuthora webbiana

Class: Cofactor biosynthesis. Proteins placed by automatic annotation (unreviewed entries).

Sub-pathway: thiamine diphosphate from thiamine
Step 1 of 1. Genes: Tpk1 (SINWEB_R15016, A0A7K4TZ70)
  thiamine + UTP = thiamine diphosphate + UMP + H(+) [RHEA:79423]
